Dimethylallyl diphosphate biosynthesis in Natrialba magadii ATCC 43099

Class: Isoprenoid biosynthesis. Proteins placed by automatic annotation (unreviewed entries).

Sub-pathway: dimethylallyl diphosphate from isopentenyl diphosphate
Step 1 of 1: isopentenyl-diphosphate Delta-isomerase (EC 5.3.3.2). Genes: idiA (Nmag_2726, D3SZM2)
  isopentenyl diphosphate = dimethylallyl diphosphate [RHEA:23284]
